Pathway: Lysine degradation - Polaribacter litorisediminis
KEGG pathway plit00310
Organism: Polaribacter litorisediminis (Prokaryotes > Bacteria > Bacteroidota > Polaribacter)
Derived from the reference map by orthology, which does not show that the pathway is active here.
Class: Metabolism > Amino acid metabolism

Reactions:
  (S)-2-Hydroxyglutarate => 2-Oxoglutarate. (S)-2-Hydroxyglutarate + Quinone <=> 2-Oxoglutarate + Hydroquinone (R12217, EC 1.1.5.13). Catalysed by (S)-2-hydroxyglutarate dehydrogenase: lhgO (K8354_09610).
  Glutaryl-CoA => Crotonoyl-CoA. Glutaryl-CoA + Electron-transferring flavoprotein <=> Crotonoyl-CoA + Reduced electron-transferring flavoprotein + CO2 (R02488, EC 1.3.8.6). Catalysed by glutaryl-CoA dehydrogenase: K8354_18385.
  Acetoacetyl-CoA => Acetyl-CoA. 2 Acetyl-CoA <=> CoA + Acetoacetyl-CoA (R00238, EC 2.3.1.9). Catalysed by acetyl-CoA C-acetyltransferase: K8354_02165.
  L-2-Aminoadipate 6-semialdehyde <=> L-2-Aminoadipate (R13037). Catalysed by L-aminoadipate-semialdehyde dehydrogenase: K8354_17690.
  [Dihydrolipoyllysine-residue succinyltransferase] S-glutaryldihydrolipoyllysine => Glutaryl-CoA. Glutaryl-CoA + Enzyme N6-(dihydrolipoyl)lysine <=> CoA + [Dihydrolipoyllysine-residue succinyltransferase] S-glutaryldihydrolipoyllysine (R02571, EC 2.3.1.61). Catalysed by 2-oxoglutarate dehydrogenase E2 component (dihydrolipoamide succinyltransferase): K8354_02135, odhB (K8354_15210).
  Enzyme N6-(dihydrolipoyl)lysine => Enzyme N6-(lipoyl)lysine. Enzyme N6-(dihydrolipoyl)lysine + NAD+ <=> Enzyme N6-(lipoyl)lysine + NADH + H+ (R07618, EC 1.8.1.4). Catalysed by dihydrolipoyl dehydrogenase: lpdA (K8354_10355), lpdA (K8354_13760).
